Organism: Arabidopsis thaliana
Source: MapMan bin assignment (Mercator4 X4, Ensembl Plants 39)

PRMT1 methylase (1):
- PRMT1A (protein arginine methyltransferase 1A)

PRMT4 methylase (2):
- PRMT4B (protein arginine methyltransferase 4B)
- PRMT4A (protein arginine methyltransferase 4A)

TDRD3-TOP3B reader complex (1):
AT5G19950

MapMan bin: Chromatin organisation > histone modifications > histone arginine methylation
Identifier: 12.3.4
Parent bin: Chromatin organisation > histone modifications
Child terms with annotated genes: Chromatin organisation > histone modifications > histone arginine methylation > PRMT1 histone methylase (1); Chromatin organisation > histone modifications > histone arginine methylation > PRMT4 histone methylase (2); Chromatin organisation > histone modifications > histone arginine methylation > TDRD3-TOP3B methyl-arginine reader complex (1)
